# Histidine metabolism - Ornithinimicrobium ciconiae
KEGG pathway orz00340
Organism: Ornithinimicrobium ciconiae (Prokaryotes > Bacteria > Actinomycetota > Ornithinimicrobium)
Genes are placed on KEGG's reference pathway by orthology. The organism may not use every step.
Class: Metabolism > Amino acid metabolism

Histidine biosynthesis, PRPP => histidine (module M00026, complete in this genome)
1) 5-Phospho-alpha-D-ribose 1-diphosphate <=> 1-(5-Phospho-D-ribosyl)-ATP. 1-(5-Phospho-D-ribosyl)-ATP + Diphosphate <=> ATP + 5-Phospho-alpha-D-ribose 1-diphosphate (R01071, EC 2.4.2.17). Catalysed by ATP phosphoribosyltransferase: FNH13_10235.
2) 1-(5-Phospho-D-ribosyl)-ATP => Phosphoribosyl-AMP. 1-(5-Phospho-D-ribosyl)-ATP + H2O <=> Phosphoribosyl-AMP + Diphosphate (R04035, EC 3.6.1.31). Catalysed by phosphoribosyl-AMP cyclohydrolase / phosphoribosyl-ATP pyrophosphohydrolase: FNH13_10270.
3) Phosphoribosyl-AMP => 5-(5-Phospho-D-ribosylaminoformimino)-1-(5-phosphoribosyl)-imidazole-4-carboxamide. Phosphoribosyl-AMP + H2O <=> 5-(5-Phospho-D-ribosylaminoformimino)-1-(5-phosphoribosyl)-imidazole-4-carboxamide (R04037, EC 3.5.4.19). Catalysed by phosphoribosyl-AMP cyclohydrolase / phosphoribosyl-ATP pyrophosphohydrolase: FNH13_10270.
4) 5-(5-Phospho-D-ribosylaminoformimino)-1-(5-phosphoribosyl)-imidazole-4-carboxamide <=> N-(5'-Phospho-D-1'-ribulosylformimino)-5-amino-1-(5''-phospho-D-ribosyl)-4-imidazolecarboxamide (R04640, EC 5.3.1.16). Catalysed by phosphoribosylformimino-5-aminoimidazole carboxamide ribotide isomerase: hisA (FNH13_10260); phosphoribosyl isomerase A: FNH13_12000.
5) N-(5'-Phospho-D-1'-ribulosylformimino)-5-amino-1-(5''-phospho-D-ribosyl)-4-imidazolecarboxamide => D-erythro-1-(Imidazol-4-yl)glycerol 3-phosphate. N-(5'-Phospho-D-1'-ribulosylformimino)-5-amino-1-(5''-phospho-D-ribosyl)-4-imidazolecarboxamide + L-Glutamine <=> D-erythro-1-(Imidazol-4-yl)glycerol 3-phosphate + 1-(5'-Phosphoribosyl)-5-amino-4-imidazolecarboxamide + L-Glutamate (R04558, EC 4.3.2.10). Catalysed by imidazole glycerol-phosphate synthase subunit HisF: hisF (FNH13_10265); imidazole glycerol-phosphate synthase subunit HisH: hisH (FNH13_10255).
6) D-erythro-1-(Imidazol-4-yl)glycerol 3-phosphate => 3-(Imidazol-4-yl)-2-oxopropyl phosphate. D-erythro-1-(Imidazol-4-yl)glycerol 3-phosphate <=> 3-(Imidazol-4-yl)-2-oxopropyl phosphate + H2O (R03457, EC 4.2.1.19). Catalysed by imidazoleglycerol-phosphate dehydratase / histidinol-phosphatase: hisB (FNH13_10250).
7) 3-(Imidazol-4-yl)-2-oxopropyl phosphate <=> L-Histidinol phosphate. L-Histidinol phosphate + 2-Oxoglutarate <=> 3-(Imidazol-4-yl)-2-oxopropyl phosphate + L-Glutamate (R03243, EC 2.6.1.9). Catalysed by histidinol-phosphate aminotransferase: hisC (FNH13_10245), hisC (FNH13_02300).
8) L-Histidinol phosphate => L-Histidinol. L-Histidinol phosphate + H2O <=> L-Histidinol + Orthophosphate (R03013, EC 3.1.3.15). Catalysed by imidazoleglycerol-phosphate dehydratase / histidinol-phosphatase: hisB; histidinol-phosphatase: FNH13_05825.
9) L-Histidinol => L-Histidinal. L-Histidinol + NAD+ <=> L-Histidinal + NADH + H+ (R03012, EC 1.1.1.23). Catalysed by histidinol dehydrogenase: hisD (FNH13_10240).
10) L-Histidinal => L-Histidine. L-Histidinal + H2O + NAD+ <=> L-Histidine + NADH + H+ (R01163, EC 1.1.1.23). Catalysed by histidinol dehydrogenase: hisD.

Histidine degradation, histidine => N-formiminoglutamate => glutamate (module M00045, partly present)
1) L-Histidine => Urocanate. L-Histidine <=> Urocanate + Ammonia (R01168, EC 4.3.1.3). Catalysed by histidine ammonia-lyase: hutH (FNH13_00090).
2) Urocanate => 4-Imidazolone-5-propanoate. 4-Imidazolone-5-propanoate <=> Urocanate + H2O (R02914, EC 4.2.1.49). Catalysed by urocanate hydratase: FNH13_00085.
3) 4-Imidazolone-5-propanoate => N-Formimino-L-glutamate. 4-Imidazolone-5-propanoate + H2O <=> N-Formimino-L-glutamate (R02288, EC 3.5.2.7). Catalysed by imidazolonepropionase: FNH13_00030.
4) N-Formimino-L-glutamate => N-Formyl-L-glutamate. Reaction R02286. No gene is listed for this step.
5) N-Formyl-L-glutamate => L-Glutamate. Reaction R00525. No gene is listed for this step.

Further reactions
- Imidazole-4-acetaldehyde => Imidazole-4-acetate. Imidazole-4-acetaldehyde + NAD+ + H2O <=> Imidazole-4-acetate + NADH + H+ (R04065, EC 1.2.1.3). Catalysed by aldehyde dehydrogenase (NAD+): FNH13_16210, FNH13_16185, FNH13_06190.

Modules complete in this genome
- Histidine biosynthesis, PRPP => histidine (M00026)
